Organism: Mannheimia granulomatis. Proteins placed by automatic annotation (unreviewed entries).

Sub-pathway: L-leucine from 3-methyl-2-oxobutanoate
Step 1 of 4: 2-isopropylmalate synthase (EC 2.3.3.13). Genes: leuA (AK33_00450, A0A011P984)
  3-methyl-2-oxobutanoate + acetyl-CoA + H2O = (2S)-2-isopropylmalate + CoA + H(+) [RHEA:21524]
Step 2 of 4: 3-isopropylmalate dehydratase (EC 4.2.1.33). Genes: leuC (AK33_03915, A0A011NDA0), leuD (AK33_03910, A0A011P7J2)
  (2R,3S)-3-isopropylmalate = (2S)-2-isopropylmalate [RHEA:32287]
Step 3 of 4: 3-isopropylmalate dehydrogenase (EC 1.1.1.85). Genes: leuB (AK33_08935, A0A011NBC9)
  (2R,3S)-3-isopropylmalate + NAD(+) = 4-methyl-2-oxopentanoate + CO2 + NADH [RHEA:32271]
Step 4 of 4: branched-chain-amino-acid transaminase (EC 2.6.1.42). Genes: AK33_05005 (A0A011P882)
  L-valine + 2-oxoglutarate = 3-methyl-2-oxobutanoate + L-glutamate [RHEA:24813]
  L-leucine + 2-oxoglutarate = 4-methyl-2-oxopentanoate + L-glutamate [RHEA:18321]
  L-isoleucine + 2-oxoglutarate = (S)-3-methyl-2-oxopentanoate + L-glutamate [RHEA:24801]

Pathway: L-leucine biosynthesis (amino-acid biosynthesis) in Mannheimia granulomatis.
